AGORA2 Bacteroides uniformis ERR1203944: Lysine metabolism
Organism: Bacteroides uniformis ERR1203944
5 reactions and 4 genes.

1. L,L-diaminopimelate aminotransferase, EC 2.6.1.83
   LL-2,6-Diaminoheptanedioate + 2-Oxoglutarate <=> L-glutamate + H2O + H+ + 2,3,4,5-Tetrahydrodipicolinate  (cytosol)
   Genes: ERR1203944.contigs.RAST.CDS.2571

2. diaminopimelate epimerase, EC 5.1.1.7
   LL-2,6-Diaminoheptanedioate <=> meso-2,6-Diaminoheptanedioate  (cytosol)
   Genes: ERR1203944.contigs.RAST.CDS.2570

3. diaminopimelate decarboxylase, EC 4.1.1.20
   meso-2,6-Diaminoheptanedioate + H+ => CO2 + L-lysine  (cytosol)
   Genes: ERR1203944.contigs.RAST.CDS.1562

4. Lysine 2,3-aminomutase (EC 5.4.3.2)
   L-lysine <=> (3S)-3,6-Diaminohexanoate  (cytosol)
   Genes: ERR1203944.contigs.RAST.CDS.3913

5. L-2-Amino-6-oxopimelate conversion to 2,3,4,5-Tetrahydrodipicolinate (spontaneous)
   L-2-Amino-6-oxopimelate => H2O + H+ + 2,3,4,5-Tetrahydrodipicolinate  (cytosol)